A KEGG organism pathway
Organism: Celeribacter baekdonensis (Prokaryotes > Bacteria > Alphaproteobacteria > Celeribacter)
Projected from a reference pathway through KEGG orthologs, so not all of it need apply to this organism.
Only part of this genome's gene assignments is listed here.

Reactions:
myo-Inositol <=> 2,4,6/3,5-Pentahydroxycyclohexanone. myo-Inositol + NAD+ <=> 2,4,6/3,5-Pentahydroxycyclohexanone + NADH + H+ (R01183, EC 1.1.1.18). Catalysed by myo-inositol 2-dehydrogenase / D-chiro-inositol 1-dehydrogenase: iolG (DA792_00805).
2,4,6/3,5-Pentahydroxycyclohexanone <=> 3D-3,5/4-Trihydroxycyclohexane-1,2-dione. 2,4,6/3,5-Pentahydroxycyclohexanone <=> 3D-3,5/4-Trihydroxycyclohexane-1,2-dione + H2O (R02782, EC 4.2.1.44). Catalysed by inosose dehydratase: iolE (DA792_00840).
2-Deoxy-5-keto-D-gluconic acid => 2-Deoxy-5-keto-D-gluconic acid 6-phosphate. 2-Deoxy-5-keto-D-gluconic acid + ATP <=> 2-Deoxy-5-keto-D-gluconic acid 6-phosphate + ADP (R05661, EC 2.7.1.92). Catalysed by 5-dehydro-2-deoxygluconokinase: iolC (DA792_00830).
3-Oxopropanoate => Acetyl-CoA. 3-Oxopropanoate + CoA + NAD+ <=> Acetyl-CoA + CO2 + NADH + H+ (R00705, EC 1.2.1.18, 1.2.1.27). Catalysed by malonate-semialdehyde dehydrogenase (acetylating) / methylmalonate-semialdehyde dehydrogenase: mmsA (DA792_05040).
3-Oxopropanoate => Acetyl-CoA. 3-Oxopropanoate + CoA + NADP+ <=> Acetyl-CoA + CO2 + NADPH + H+ (R00706, EC 1.2.1.18). Catalysed by malonate-semialdehyde dehydrogenase (acetylating) / methylmalonate-semialdehyde dehydrogenase: mmsA.
Glycerone phosphate => D-Glyceraldehyde 3-phosphate. D-Glyceraldehyde 3-phosphate <=> Glycerone phosphate (R01015, EC 5.3.1.1). Catalysed by triosephosphate isomerase (TIM): DA792_09390.
1D-chiro-Inositol <=> 1-Keto-D-chiro-inositol. 1D-chiro-Inositol + NAD+ <=> 1-Keto-D-chiro-inositol + NADH + H+ (R09951, EC 1.1.1.369). Catalysed by myo-inositol 2-dehydrogenase / D-chiro-inositol 1-dehydrogenase: iolG.

This pathway is Inositol phosphate metabolism - Celeribacter baekdonensis.
KEGG pathway cbak00562
Class: Metabolism > Carbohydrate metabolism
